A KEGG organism pathway
Organism: Desulfurobacterium thermolithotrophum (Prokaryotes > Bacteria > Aquificota > Desulfurobacterium)
Derived from the reference map by orthology, which does not show that the pathway is active here.
Only part of this genome's gene assignments is listed here.

Reactions
O-Phospho-4-hydroxy-L-threonine => 2-Amino-3-oxo-4-phosphonooxybutyrate. O-Phospho-4-hydroxy-L-threonine + NAD+ <=> 2-Amino-3-oxo-4-phosphonooxybutyrate + NADH + H+ (R05681, EC 1.1.1.262). Catalysed by 4-hydroxythreonine-4-phosphate dehydrogenase: Dester_0008.
2-Amino-3-oxo-4-phosphonooxybutyrate => 3-Amino-2-oxopropyl phosphate. 2-Amino-3-oxo-4-phosphonooxybutyrate <=> 3-Amino-2-oxopropyl phosphate + CO2 (R07406, EC 1.1.1.262). Catalysed by 4-hydroxythreonine-4-phosphate dehydrogenase: Dester_0008.
3-Amino-2-oxopropyl phosphate => Pyridoxine phosphate. 3-Amino-2-oxopropyl phosphate + 1-Deoxy-D-xylulose 5-phosphate <=> Pyridoxine phosphate + Orthophosphate + 2 H2O (R05838, EC 2.6.99.2). Catalysed by pyridoxine 5-phosphate synthase: Dester_0914.
O-Phospho-4-hydroxy-L-threonine => 4-Hydroxy-L-threonine. O-Phospho-4-hydroxy-L-threonine + H2O <=> 4-Hydroxy-L-threonine + Orthophosphate (R05086, EC 4.2.3.1). Catalysed by threonine synthase: Dester_0022.

The pathway described above: Vitamin B6 metabolism - Desulfurobacterium thermolithotrophum
KEGG pathway dte00750
Class: Metabolism > Metabolism of cofactors and vitamins
